# Phytohormone action > gibberellin > biosynthesis > ent-copalyl diphosphate synthase

Organism: Zea mays
Source: MapMan bin assignment (MapMan store resource 537)

Genes assigned to this bin (3):
- an1 (CPP synthase)
- LOC103641248 (ent-copalyl diphosphate synthase)
- LOC103655056 (ent-copalyl diphosphate synthase 2)

Identifier: 11.6.1.1
Parent bin: Phytohormone action > gibberellin > biosynthesis
